# Vesicle trafficking > exocytic trafficking > Exocyst complex > component SEC10

Organism: Fragaria vesca
Source: MapMan bin assignment (PLAZA 5.0)

Genes assigned to this bin (1):
- FvH4_7g15330

Identifier: 22.5.1.6
Parent bin: Vesicle trafficking > exocytic trafficking > Exocyst complex
